Organism: Kluyvera georgiana ATCC 51603. Proteins placed by automatic annotation (unreviewed entries).

Sub-pathway: ppGpp from GDP
Step 1 of 1: guanosine-3',5'-bis(diphosphate) 3'-diphosphatase (EC 3.1.7.2). Genes: M989_00261 (A0A1B7K7S7)
  guanosine 3',5'-bis(diphosphate) + H2O = GDP + diphosphate + H(+) [RHEA:14253]

Sub-pathway: ppGpp from GTP
Step 2 of 2: guanosine-5'-triphosphate,3'-diphosphate diphosphatase (EC 3.6.1.40). Genes: gppA (M989_02841, A0A1B7JUX6)
  guanosine 3'-diphosphate 5'-triphosphate + H2O = guanosine 3',5'-bis(diphosphate) + phosphate + H(+) [RHEA:13073]

Pathway: ppGpp biosynthesis (purine metabolism) in Kluyvera georgiana ATCC 51603.
